A KEGG organism pathway
Organism: Stieleria bergensis SV_7m_r (Prokaryotes > Bacteria > Planctomycetota > Pirellulales)
The steps and any description are KEGG's general ones. This genome's genes are matched to them by orthology.
Only part of this genome's gene assignments is listed here.

Reactions:
- Deamino-NAD+ => NAD+. ATP + Deamino-NAD+ + L-Glutamine + H2O <=> AMP + Diphosphate + NAD+ + L-Glutamate (R00257, EC 6.3.5.1). Catalysed by NAD+ synthase (glutamine-hydrolysing): nadE (SV7mr_38380).

Name of this pathway: Nicotinate and nicotinamide metabolism - Stieleria bergensis SV_7m_r
KEGG pathway sber00760
Class: Metabolism > Metabolism of cofactors and vitamins
